Organism: Halobacterium hubeiense. Proteins placed by automatic annotation (unreviewed entries).

Member: geranylgeranylglycerol-phosphate geranylgeranyltransferase (EC 2.5.1.42). Genes: HHUB_1691 (A0A0U5CWL1)
  sn-3-O-(geranylgeranyl)glycerol 1-phosphate + (2E,6E,10E)-geranylgeranyl diphosphate = 2,3-bis-O-(geranylgeranyl)-sn-glycerol 1-phosphate + diphosphate [RHEA:18109]
Member: sn-glycerol-1-phosphate dehydrogenase (EC 1.1.1.261). Genes: gldA (HHUB_1571, A0A0U5GYD7)
  sn-glycerol 1-phosphate + NAD(+) = dihydroxyacetone phosphate + NADH + H(+) [RHEA:21412]
  sn-glycerol 1-phosphate + NADP(+) = dihydroxyacetone phosphate + NADPH + H(+) [RHEA:21416]
Member: phosphoglycerol geranylgeranyltransferase (EC 2.5.1.41). Genes: pcrB (HHUB_1410, A0A0U5GXT8)
  sn-glycerol 1-phosphate + (2E,6E,10E)-geranylgeranyl diphosphate = sn-3-O-(geranylgeranyl)glycerol 1-phosphate + diphosphate [RHEA:23404]
Member: CDP-2,3-bis-(O-geranylgeranyl)-sn-glycerol synthase (EC 2.7.7.67). Genes: carS (HHUB_3406, A0A0U5HWW8)
  2,3-bis-O-(geranylgeranyl)-sn-glycerol 1-phosphate + CTP + H(+) = CDP-2,3-bis-O-(geranylgeranyl)-sn-glycerol + diphosphate [RHEA:25690]

Pathway: glycerophospholipid metabolism (membrane lipid metabolism) in Halobacterium hubeiense.
